# RNA processing > mRNA silencing > miRNA pathway > DCL1-HYL1 miRNA biogenesis complex

Organism: Brassica oleracea
Source: MapMan bin assignment (PLAZA 5.0)

RNA processing > mRNA silencing > miRNA pathway > DCL1-HYL1 miRNA biogenesis complex > endoribonuclease component DCL1 (1):
BolC5t28874H

RNA processing > mRNA silencing > miRNA pathway > DCL1-HYL1 miRNA biogenesis complex > component HYL1 (2):
- BolC5t29529H
- BolC8t48941H

RNA processing > mRNA silencing > miRNA pathway > DCL1-HYL1 miRNA biogenesis complex > component SERRATE (2):
- BolC4t23937H
- BolC4t27166H

RNA processing > mRNA silencing > miRNA pathway > DCL1-HYL1 miRNA biogenesis complex > component TOUGH (2):
- BolC9t53705H
- BolC7t44966H

Identifier: 16.9.2.1
Parent bin: RNA processing > mRNA silencing > miRNA pathway
Child terms with annotated genes: RNA processing > mRNA silencing > miRNA pathway > DCL1-HYL1 miRNA biogenesis complex > endoribonuclease component DCL1 (1); RNA processing > mRNA silencing > miRNA pathway > DCL1-HYL1 miRNA biogenesis complex > component HYL1 (2); RNA processing > mRNA silencing > miRNA pathway > DCL1-HYL1 miRNA biogenesis complex > component SERRATE (2); RNA processing > mRNA silencing > miRNA pathway > DCL1-HYL1 miRNA biogenesis complex > component TOUGH (2)
